Regulon: Tp6g12750 targets
Species: Thellungiella parvula
Database: PlantRegMap
Method: promoter scan with the factor's binding motif, no further support

Genes with the motif in their promoter (80):
Tp1g01580, Tp1g05390, Tp1g07290, Tp1g07510, Tp1g08640, Tp1g08850, Tp1g09660, Tp1g09670, Tp1g15780, Tp1g16660, Tp1g17100, Tp1g17290, Tp1g19300, Tp1g20290, Tp1g24710, Tp1g27970, Tp1g39640, Tp1g41900, Tp2g04400, Tp2g12590, Tp2g13110, Tp2g13940, Tp2g14150, Tp2g22060, Tp2g24120,
Tp2g27060, Tp3g01900, Tp3g04690, Tp3g05450, Tp3g08130, Tp3g16040, Tp3g19120, Tp3g22540, Tp4g01320, Tp4g05330, Tp4g07370, Tp4g12650, Tp4g13920, Tp4g16390, Tp4g28380, Tp5g02620, Tp5g09020, Tp5g19120, Tp5g24520, Tp5g26110, Tp5g26350, Tp5g29600, Tp5g32750, Tp5g33950, Tp5g35600,
Tp6g05370, Tp6g12870, Tp6g13020, Tp6g31440, Tp6g32450, Tp6g34850, Tp6g40870, Tp7g12840, Tp7g13670, Tp7g14860, Tp7g15440, Tp7g15450, Tp7g16640, Tp7g16650, Tp7g19160, Tp7g19260, Tp7g20840, Tp7g22480, Tp7g22490, Tp7g24670, Tp7g25830, Tp7g27270, Tp7g27280, Tp7g28650, Tp7g29220,
Tp7g30500, Tp7g32510, Tp7g34260, Tp7g36020, Tp7g36230
